D-alanine biosynthesis in Halalkalibaculum roseum

Class: Amino-acid biosynthesis. Proteins placed by automatic annotation (unreviewed entries).

Sub-pathway: D-alanine from L-alanine
Step 1 of 1: alanine racemase (EC 5.1.1.1). Genes: alr (G3570_10155, A0A6M1SYG9), alr (G3570_10295, A0A6M1T0J8)
  L-alanine = D-alanine [RHEA:20249]
